5-deoxystrigol biosynthesis

Organism: Elaeis guineensis
Source: OilpalmCyc enzyme list, placed on PMN pathways by enzyme name (computationally predicted pathway/genome database)

Steps:
1. β-carotene <=> 9-cis-β-carotene (EC 5.2.1.14; RXN-13641)
   enzyme: beta-carotene isomerase, encoded by p5.00_sc15145_p0001, p5.00_sc00007_p0262, p5.00_sc00074_p0018, p5.00_sc01409_p0002
2. 9-cis-β-carotene + dioxygen => 9-cis-10'-apo-β-carotenal + β-ionone (EC 1.13.11.68; RXN-13642)
   enzyme: 9-cis-beta-carotene 9',10'-cleavage dioxygenase, encoded by p5.00_sc00002_p0200, p5.00_sc00002_p0201
3. 9-cis-10'-apo-β-carotenal + 2 dioxygen => carlactone + (2E,4E,6E)-7-hydroxy-4-methylhepta-2,4,6-trienal (EC 1.13.11.69; RXN-13643)
   no enzyme is linked to this step in the database
4. carlactone + dioxygen + an oxidized electron carrier => carlactone carboxylate + a reduced two electron carrier + H+ (RXN-13644)
   no enzyme is linked to this step in the database
5. carlactone carboxylate + an oxidized electron carrier + H+ => (+)-5-deoxystrigol + a reduced two electron carrier (RXN-13645)
   no enzyme is linked to this step in the database

Genes (6): p5.00_sc15145_p0001, p5.00_sc00007_p0262, p5.00_sc00074_p0018, p5.00_sc01409_p0002, p5.00_sc00002_p0200, p5.00_sc00002_p0201

Identifier: PWY-7101
Pathway class: Plant Hormone Biosynthesis
Linked pathways: β-carotene -> β-carotene biosynthesis
Evidence in the reference record: computational

Summary (from the reference record of this pathway):
General Background Strigolactones are plant hormones that stimulate the branching and growth of symbiotic arbuscular mycorrhizal fungi, but inhibit plant shoot branching. They promote the probability of establishment of a symbiotic association between the plant and the fungi. The first strigolactone ((+)-strigol) was described from Gossypium hirsutum (cotton) infected by the root parasitic weeds Striga (witchweed) (hence the name). It has been shown that the seeds of the parasites germinated only if they were exposed to stimulant molecules present in the root exudate of the host. Although the nature of strigol was not understood at the time, it was observed that it was active at hormonal levels [PMID 17780042]. Discovery of additional strigolactones from other plants followed, such as sorgolactone from Sorghum bicolor, alectrol from Vigna unguiculata and (+)-orobanchol from Trifolium pratense (red clover). The real purpose of strigolactones, which was understood 40 years after the discovery of strigol, is to promote the formation of symbiotic associations known as arbuscular mycorrhiza, which consist of close interaction between the plants roots and Glomeromycota fungi [PMID 15944706, 16574693]. Arbuscular mycorrhiza, which are found in more than 80% of higher plant species, are one of the most ancient symbioses of land plants. The fungi acquire and deliver nutrients to the plants, which in return provide the fungi with carbohydrates produced by photosynthesis [PMID 15944687]. The lactones induce extensive hyphal branching in germinating spores of the fungi, which increases the chance of contact with the root and subsequently infecting it. The branching phenomenon has been known for more than 30 years before the identity of the chemical signal that promotes it has been traced to strigolactone. Since strigolactones are very labile and active at concentrations as low as picomolar, they are active only in close proximity to potential host roots, ensuring successful interaction between the fungi and the roots. About This Pathway Although the involvement of several dioxygenases in the pathway has been found earlier, full understanding of the earlier steps of the pathway leading to strigolactones biosynthesis was obtained only in 2012 [PMID 22422982]. The first committed step is catalyzed by a β-carotene isomerase, which converts the all-trans version of β-carotene to 9-cis-β-carotene. A dioxygenase, encoded by the CCD7 gene, cleaves this molecule between the 10' and 9' positions, producing 9-cis-10'-apo-β-carotenal (and releasing β-ionone). The key enzyme of the pathway, encoded by the CCD8 gene, catalyzes a complex reaction that involves the incorporation of two oxygen molecules and complete rearrangement, resulting in carlactone, a precursor of strigolactones that already contains some of the important structural features [PMID 22422982]. While the later steps of the pathway are not known yet, it has been proposed that only two additional steps may be necessary to obtain the synthesis of (+)-5-deoxystrigol [PMID 22422982].
